# Vancomycin resistance - Capnocytophaga leadbetteri
KEGG pathway clk01502
Organism: Capnocytophaga leadbetteri (Prokaryotes > Bacteria > Bacteroidota > Capnocytophaga)
Projected from a reference pathway through KEGG orthologs, so not all of it need apply to this organism.
Class: Human Diseases > Drug resistance: antimicrobial

Vancomycin (VCM) is a glycopeptide antibiotic agent that inhibits the synthesis of peptidolgycan in the production of bacterial cell walls. It is active in most Gram-positive bacteria and acts by binding to the D-Ala-D-Ala C-terminus of pentapeptide, thus blocking the addition of subunits to the peptidoglycan backbone. The resistance to VCM was first described among enterococci in the late 1980s in Europe. Subsequently, vancomycin-resistant enteococci (VRE) have been observed in many countries. The genes encoding resistance are carried on plasmids that can tranfer themselves from cell to cell and on tranponsons that can jump from plamids to the chromosome. Up to now, at least six resistance operon types are characterized, namely VanA, VanB, VanC, VanD, VanE and VanG. The VanA and VanB operons are detected on plasmids or in the chromosome, whereas the rest are found in the chromosome. In addition, Streptomyces, which is non-pathogenic, non-glycopeptide-producing actinomycete, also shows high-level resistance to VCM. In Streptomyces, novel genes (vanK and vanJ) are characterized with no counterparts found in the resistance clusters of pathogenic bacteria. The expression of vancomycin resistance pathway is induced by the VanS-VanR two component system, and D-Ala-D-Lac or D-Ala-D-Ser dipsipeptides are formed in place of D-Ala-D-Ala dipeptide. Thus, VCM cannot bind to pentadepsipeptide[D-Lac] or pentadepsipeptide[D-Ser]. The D-Ala-D-Lac variation shows high levels of resistance to VCM, especially in VanA type, wheras the D-Ala-D-Ser variation shows low levels of resistance. The modified pepidoglycan can interact with cross-linking enzymes (PBPs), thus cell wall is successfully formed.

Genes:
CGC53_02315: peptidase M15 [K08641; EC 3.4.13.22]
CGC53_02175: D-alanine--D-alanine ligase
alr (CGC53_00155): alanine racemase [K01775; EC 5.1.1.1]
CGC53_06290: UDP-N-acetylmuramoyl-tripeptide--D-alanyl-D-alanine ligase [K01929; EC 6.3.2.10]
CGC53_09190: phospho-N-acetylmuramoyl-pentapeptide-transferase [K01000; EC 2.7.8.13]
murG (CGC53_10550): undecaprenyldiphospho-muramoylpentapeptide beta-N-acetylglucosaminyltransferase [K02563; EC 2.4.1.227]
